APEX2: predicted functional interactions
Reactome functional interaction network. Organism: Homo sapiens.

APEX2 has a predicted functional interaction (classifier score) with APTX (0.92), EXO1 (0.89), PCNA (0.92), TDP1 (0.92).